Multi-process regulation > Programmed Cell Death (PCD) system > PCD regulatory protein (NSL1)
Davidia involucrata, MapMan bin assignment (PLAZA 5.0)

Identifier: 27.2.12
Parent bin: Multi-process regulation > Programmed Cell Death (PCD) system

Genes assigned to this bin (1):
- Dinv40594
